# Protein modification > phosphorylation > atypical protein kinase (RIO)

Organism: Miscanthus sinensis
Source: MapMan bin assignment (PLAZA 5.0)

Genes assigned to this bin (7):
- Misin05G361900
- Misin06G392400
- Misin11G194100
- Misin13G166900
- Misin07G264100
- Misin06G351900
- Misin05G388200

Identifier: 18.4.21
Parent bin: Protein modification > phosphorylation
